Organism: Davidia involucrata
Source: MapMan bin assignment (PLAZA 5.0)

TRNA (2):
Dinv44743, Dinv22182

RRNA methylation (1):
Dinv09447

C-to-U editing (94):
Dinv01012, Dinv01853, Dinv02034, Dinv02037, Dinv02833, Dinv03959, Dinv04133, Dinv05299, Dinv06778, Dinv07298, Dinv07737, Dinv07740, Dinv09213, Dinv10861, Dinv11349, Dinv12024, Dinv12660, Dinv13064, Dinv13648, Dinv14025, Dinv14133, Dinv14182, Dinv14452, Dinv14567, Dinv14974,
Dinv15457, Dinv16380, Dinv17057, Dinv17415, Dinv17626, Dinv18077, Dinv18349, Dinv18959, Dinv19687, Dinv20152, Dinv20612, Dinv21193, Dinv22189, Dinv22323, Dinv22331, Dinv22499, Dinv22779, Dinv23618, Dinv24285, Dinv24309, Dinv24478, Dinv24633, Dinv24944, Dinv26610, Dinv27191,
Dinv27201, Dinv27614, Dinv28221, Dinv28281, Dinv28502, Dinv28661, Dinv29256, Dinv29510, Dinv30177, Dinv30239, Dinv30552, Dinv30620, Dinv30753, Dinv31523, Dinv32006, Dinv32349, Dinv33289, Dinv33883, Dinv33995, Dinv34658, Dinv34942, Dinv35320, Dinv36531, Dinv36748, Dinv37026,
Dinv38176, Dinv38704, Dinv39345, Dinv40302, Dinv41357, Dinv41516, Dinv41558, Dinv41707, Dinv41751, Dinv42153, Dinv42389, Dinv43001, Dinv43096, Dinv43528, Dinv43627, Dinv43701, Dinv44346, Dinv44540, Dinv44704

A-to-I editing (1):
Dinv16542

MapMan bin: RNA processing > organelle machinery > RNA modification
Identifier: 16.11.3
Parent bin: RNA processing > organelle machinery
Child terms with annotated genes: RNA processing > organelle machinery > RNA modification > tRNA modification (2); RNA processing > organelle machinery > RNA modification > rRNA methylation (1); RNA processing > organelle machinery > RNA modification > C-to-U RNA editing (94); RNA processing > organelle machinery > RNA modification > A-to-I RNA editing (1)
